# Amino acid metabolism > biosynthesis > pyruvate family > pyruvate-derived amino acids > acetolactate synthase complex > catalytic subunit

Organism: Vanilla planifolia
Source: MapMan bin assignment (PLAZA 5.0)

Genes assigned to this bin (3):
- HPP92_001832
- HPP92_000885
- HPP92_004961

Identifier: 4.1.3.2.1.1
Parent bin: Amino acid metabolism > biosynthesis > pyruvate family > pyruvate-derived amino acids > acetolactate synthase complex
